EMBL GEMs Leptospira noguchii serovar Panama str CZ214: Oxidative Phosphorylation
Organism: Leptospira noguchii serovar Panama str CZ214
12 reactions and 9 genes.
The model file names no subsystems; reactions are grouped by the subsystem or pathway that their identifiers have in BiGG, VMH, KEGG or MetaCyc, so a group may be only a fragment of its pathway.

1. Glycerol-3-phosphate dehydrogenase (ubiquinone-8) (G3PD5)
   Glycerol 3-phosphate + Ubiquinone-8 → Dihydroxyacetone phosphate + Ubiquinol-8  (cytosol)
   Genes: WP_020981077.1

2. Glycerol-3-phosphate dehydrogenase (menaquinone-8) (G3PD6)
   Glycerol 3-phosphate + Menaquinone 8 → Dihydroxyacetone phosphate + Menaquinol 8  (cytosol)
   Genes: WP_020981077.1

3. Glycerol-3-phosphate dehydrogenase (demethylmenaquinone-8) (G3PD7), EC 1.1.99.5
   2-Demethylmenaquinone 8 + Glycerol 3-phosphate → 2-Demethylmenaquinol 8 + Dihydroxyacetone phosphate  (cytosol)
   Genes: WP_020981077.1

4. Glucose dehydrogenase (ubiquinone-8 as acceptor) (periplasm) (GLCDpp)
   Ubiquinone-8 [cytosol] + D-Glucose [periplasm] + H2O [periplasm] → Ubiquinol-8 [cytosol] + D-Gluconate [periplasm] + H+ [periplasm]
   Genes: WP_020981091.1

5. L-Lactate dehydrogenase (ubiquinone) (L_LACD2), EC 1.1.2.3
   L-Lactate + Ubiquinone-8 → Pyruvate + Ubiquinol-8  (cytosol)
   Genes: WP_017214638.1

6. L-Lactate dehydrogenase (menaquinone) (L_LACD3), EC 1.1.2.3
   L-Lactate + Menaquinone 8 → Menaquinol 8 + Pyruvate  (cytosol)
   Genes: WP_017214638.1

7. NADPH Quinone Reductase (Ubiquinone-8) (NADPHQR2)
   H+ + NADPH + Ubiquinone-8 → NADP+ + Ubiquinol-8  (cytosol)
   Genes: WP_017215210.1

8. NAD transhydrogenase (NADTRHD), EC 1.6.1.3
   NAD+ + NADPH → NADH + NADP+  (cytosol)
   Genes: (WP_000434762.1 and WP_002179529.1) or (WP_002179529.1 and WP_004453007.1)

9. QRr
   H+ + NADPH + Ubiquinone → NADP+ + Ubiquinol  (cytosol)
   Genes: WP_017215664.1

10. NAD(P) transhydrogenase (THD2), EC 1.6.1.1
   NADH [cytosol] + NADP+ [cytosol] + 2 H+ [extracellular space] → 2 H+ [cytosol] + NAD+ [cytosol] + NADPH [cytosol]
   Genes: WP_002179529.1 and WP_004453007.1

11. NAD(P) transhydrogenase (periplasm) (THD2pp), EC 1.6.1.1
   NADH [cytosol] + NADP+ [cytosol] + 2 H+ [periplasm] → 2 H+ [cytosol] + NAD+ [cytosol] + NADPH [cytosol]
   Genes: WP_002179529.1 and WP_004453007.1

12. Thioredoxin reductase (NADPH) (TRDR), EC 1.8.1.9
   H+ + NADPH + Oxidized thioredoxin → NADP+ + Reduced thioredoxin  (cytosol)
   Genes: WP_017214342.1

Genes: WP_020981077.1, WP_020981091.1, WP_017214638.1, WP_017215210.1, WP_000434762.1, WP_002179529.1, WP_004453007.1, WP_017215664.1, WP_017214342.1